MapMan bin: Protein modification > phosphorylation > TKL protein kinase superfamily > receptor-like protein kinase (RLCK-XII)
Species: Gossypium hirsutum
Database: MapMan bin assignment (PLAZA 5.0)
Identifier: 18.4.1.42
Parent bin: Protein modification > phosphorylation > TKL protein kinase superfamily

Genes assigned to this bin (25):
- Gohir.D09G186700
- Gohir.A12G109500
- Gohir.A01G173300
- Gohir.D10G254900
- Gohir.A03G047100
- Gohir.A05G091400
- Gohir.A09G162200
- Gohir.D12G230600
- Gohir.A05G180300
- Gohir.A07G102100
- Gohir.D12G038400
- Gohir.A09G192500
- Gohir.A12G034100
- Gohir.D09G157800
- Gohir.A01G224000
- Gohir.D12G112600
- Gohir.D05G092300
- Gohir.D02G099300
- Gohir.D01G164900
- Gohir.D05G183300
- Gohir.D01G213100
- Gohir.D03G120100
- Gohir.A02G083800
- Gohir.A10G242900
- Gohir.A12G228100
